Dimethylallyl diphosphate biosynthesis in Sulfitobacter donghicola DSW-25 = KCTC 12864 = JCM 14565

Class: Isoprenoid biosynthesis. Proteins placed by automatic annotation (unreviewed entries).

Sub-pathway: dimethylallyl diphosphate from (2E)-4-hydroxy-3-methylbutenyl diphosphate
Step 1 of 1: 4-hydroxy-3-methylbut-2-enyl diphosphate reductase (EC 1.17.7.4). Genes: ispH (DSW25_03630, A0A073J030)
  isopentenyl diphosphate + 2 oxidized [2Fe-2S]-[ferredoxin] + H2O = (2E)-4-hydroxy-3-methylbut-2-enyl diphosphate + 2 reduced [2Fe-2S]-[ferredoxin] + 2 H(+) [RHEA:24488]
  dimethylallyl diphosphate + 2 oxidized [2Fe-2S]-[ferredoxin] + H2O = (2E)-4-hydroxy-3-methylbut-2-enyl diphosphate + 2 reduced [2Fe-2S]-[ferredoxin] + 2 H(+) [RHEA:24825]

Sub-pathway: dimethylallyl diphosphate from isopentenyl diphosphate
Step 1 of 1: isopentenyl-diphosphate Delta-isomerase (EC 5.3.3.2). Genes: idi (DSW25_16960, A0A073IEH3)
  isopentenyl diphosphate = dimethylallyl diphosphate [RHEA:23284]
